Cell cycle organisation > organellar DNA replication > DNA gyrase complex > subunit B
Olea europaea, MapMan bin assignment (PLAZA 5.0)

Identifier: 13.5.3.2
Parent bin: Cell cycle organisation > organellar DNA replication > DNA gyrase complex

Genes assigned to this bin (1):
- Oeu053358.4
